Organism: Mus caroli. Proteins placed by automatic annotation (unreviewed entries).

Sub-pathway: dTMP from thymine
Step 1 of 2: thymidine phosphorylase (EC 2.4.2.4); pyrimidine-nucleoside phosphorylase (EC 2.4.2.2). Genes: Tymp (A0A6P5R2F4)
  thymidine + phosphate = 2-deoxy-alpha-D-ribose 1-phosphate + thymine [RHEA:16037]

Pathway: dTMP biosynthesis via salvage pathway (pyrimidine metabolism) in Mus caroli.
